A KEGG organism pathway
Organism: Arsenicicoccus sp. oral taxon 190 (Prokaryotes > Bacteria > Actinomycetota > Arsenicicoccus)
The steps and any description are KEGG's general ones. This genome's genes are matched to them by orthology.

Reaction sequence 1 (genes listed for only part of it)
Step 1: Palmitoyl-CoA => trans-Hexadec-2-enoyl-CoA. Palmitoyl-CoA + FAD <=> trans-Hexadec-2-enoyl-CoA + FADH2 (R01279, EC 1.3.8.7). Catalysed by acyl-CoA dehydrogenase: ADJ73_00550, ADJ73_03060, ADJ73_06485.
Step 2: trans-Hexadec-2-enoyl-CoA <=> (S)-3-Hydroxyhexadecanoyl-CoA. (S)-3-Hydroxyhexadecanoyl-CoA <=> trans-Hexadec-2-enoyl-CoA + H2O (R04738, EC 4.2.1.17). Catalysed by enoyl-CoA hydratase: ADJ73_08855.
Step 3: (S)-3-Hydroxyhexadecanoyl-CoA <=> 3-Oxopalmitoyl-CoA. Reaction R04737. No gene is listed for this step.
Step 4: 3-Oxopalmitoyl-CoA <=> Tetradecanoyl-CoA + Acetyl-CoA. Tetradecanoyl-CoA + Acetyl-CoA <=> CoA + 3-Oxopalmitoyl-CoA (R03991, EC 2.3.1.16). Catalysed by acetyl-CoA acyltransferase: ADJ73_13165.
Step 5: Tetradecanoyl-CoA => trans-Tetradec-2-enoyl-CoA. Tetradecanoyl-CoA + FAD <=> trans-Tetradec-2-enoyl-CoA + FADH2 (R03990, EC 1.3.8.7). Catalysed by acyl-CoA dehydrogenase: ADJ73_00550, ADJ73_03060, ADJ73_06485.
Step 6: trans-Tetradec-2-enoyl-CoA <=> (S)-3-Hydroxytetradecanoyl-CoA. (S)-3-Hydroxytetradecanoyl-CoA <=> trans-Tetradec-2-enoyl-CoA + H2O (R04740, EC 4.2.1.17). Catalysed by enoyl-CoA hydratase: ADJ73_08855.
Step 7: (S)-3-Hydroxytetradecanoyl-CoA <=> 3-Oxotetradecanoyl-CoA. Reaction R04739. No gene is listed for this step.
Step 8: 3-Oxotetradecanoyl-CoA <=> Lauroyl-CoA + Acetyl-CoA. Lauroyl-CoA + Acetyl-CoA <=> CoA + 3-Oxotetradecanoyl-CoA (R03858, EC 2.3.1.16). Catalysed by acetyl-CoA acyltransferase: ADJ73_13165.
Step 9: Lauroyl-CoA => 2-trans-Dodecenoyl-CoA. Lauroyl-CoA + FAD <=> 2-trans-Dodecenoyl-CoA + FADH2 (R03857, EC 1.3.8.7). Catalysed by acyl-CoA dehydrogenase: ADJ73_00550, ADJ73_03060, ADJ73_06485.
Step 10: 2-trans-Dodecenoyl-CoA <=> (S)-3-Hydroxydodecanoyl-CoA. (S)-3-Hydroxydodecanoyl-CoA <=> 2-trans-Dodecenoyl-CoA + H2O (R04170, EC 4.2.1.17). Catalysed by enoyl-CoA hydratase: ADJ73_08855.
Step 11: (S)-3-Hydroxydodecanoyl-CoA <=> 3-Oxododecanoyl-CoA. Reaction R04741. No gene is listed for this step.
Step 12: 3-Oxododecanoyl-CoA <=> Decanoyl-CoA + Acetyl-CoA. Decanoyl-CoA + Acetyl-CoA <=> CoA + 3-Oxododecanoyl-CoA (R04742, EC 2.3.1.16). Catalysed by acetyl-CoA acyltransferase: ADJ73_13165.
Step 13: Decanoyl-CoA => trans-Dec-2-enoyl-CoA. Decanoyl-CoA + FAD <=> trans-Dec-2-enoyl-CoA + FADH2 (R04754, EC 1.3.8.7). Catalysed by acyl-CoA dehydrogenase: ADJ73_00550, ADJ73_03060, ADJ73_06485.
Step 14: trans-Dec-2-enoyl-CoA <=> (S)-Hydroxydecanoyl-CoA. (S)-Hydroxydecanoyl-CoA <=> trans-Dec-2-enoyl-CoA + H2O (R04744, EC 4.2.1.17). Catalysed by enoyl-CoA hydratase: ADJ73_08855.
Step 15: (S)-Hydroxydecanoyl-CoA <=> 3-Oxodecanoyl-CoA. Reaction R04743. No gene is listed for this step.
Step 16: 3-Oxodecanoyl-CoA <=> Octanoyl-CoA + Acetyl-CoA. Octanoyl-CoA + Acetyl-CoA <=> CoA + 3-Oxodecanoyl-CoA (R03778, EC 2.3.1.16). Catalysed by acetyl-CoA acyltransferase: ADJ73_13165.
Step 17: Octanoyl-CoA => trans-Oct-2-enoyl-CoA. Octanoyl-CoA + FAD <=> trans-Oct-2-enoyl-CoA + FADH2 (R03777, EC 1.3.8.7). Catalysed by acyl-CoA dehydrogenase: ADJ73_00550, ADJ73_03060, ADJ73_06485.
Step 18: trans-Oct-2-enoyl-CoA <=> (S)-3-Hydroxyoctanoyl-CoA. (S)-3-Hydroxyoctanoyl-CoA <=> trans-Oct-2-enoyl-CoA + H2O (R04746, EC 4.2.1.17). Catalysed by enoyl-CoA hydratase: ADJ73_08855.
Step 19: (S)-3-Hydroxyoctanoyl-CoA <=> 3-Oxooctanoyl-CoA. Reaction R04745. No gene is listed for this step.
Step 20: 3-Oxooctanoyl-CoA <=> Hexanoyl-CoA + Acetyl-CoA. Hexanoyl-CoA + Acetyl-CoA <=> CoA + 3-Oxooctanoyl-CoA (R04747, EC 2.3.1.16). Catalysed by acetyl-CoA acyltransferase: ADJ73_13165.
Step 21: Hexanoyl-CoA => trans-Hex-2-enoyl-CoA. Hexanoyl-CoA + FAD <=> trans-Hex-2-enoyl-CoA + FADH2 (R04751, EC 1.3.8.7). Catalysed by acyl-CoA dehydrogenase: ADJ73_00550, ADJ73_03060, ADJ73_06485.
Step 22: trans-Hex-2-enoyl-CoA <=> (S)-Hydroxyhexanoyl-CoA. (S)-Hydroxyhexanoyl-CoA <=> trans-Hex-2-enoyl-CoA + H2O (R04749, EC 4.2.1.17). Catalysed by enoyl-CoA hydratase: ADJ73_08855.
Step 23: (S)-Hydroxyhexanoyl-CoA <=> 3-Oxohexanoyl-CoA. Reaction R04748. No gene is listed for this step.
Step 24: 3-Oxohexanoyl-CoA <=> Butanoyl-CoA + Acetyl-CoA. Acetyl-CoA + Butanoyl-CoA <=> CoA + 3-Oxohexanoyl-CoA (R01177, EC 2.3.1.16, 2.3.1.9). Catalysed by acetyl-CoA C-acetyltransferase: ADJ73_00440, ADJ73_02175, ADJ73_15635; acetyl-CoA acyltransferase: ADJ73_13165.
Step 25: Butanoyl-CoA => Crotonoyl-CoA. Butanoyl-CoA + FAD <=> FADH2 + Crotonoyl-CoA (R01175, EC 1.3.8.7). Catalysed by acyl-CoA dehydrogenase: ADJ73_00550, ADJ73_03060, ADJ73_06485.
Step 26: Crotonoyl-CoA <=> (S)-3-Hydroxybutanoyl-CoA. (S)-3-Hydroxybutanoyl-CoA <=> Crotonoyl-CoA + H2O (R03026, EC 4.2.1.17). Catalysed by enoyl-CoA hydratase: ADJ73_08855.
Step 27: (S)-3-Hydroxybutanoyl-CoA <=> Acetoacetyl-CoA. Reaction R01975. No gene is listed for this step.
Step 28: Acetoacetyl-CoA <=> Acetyl-CoA. 2 Acetyl-CoA <=> CoA + Acetoacetyl-CoA (R00238, EC 2.3.1.16, 2.3.1.9). Catalysed by acetyl-CoA C-acetyltransferase: ADJ73_00440, ADJ73_02175, ADJ73_15635; acetyl-CoA acyltransferase: ADJ73_13165.

Further reactions
  Hexadecanoic acid <=> Palmitoyl-CoA. ATP + Hexadecanoic acid + CoA <=> AMP + Palmitoyl-CoA + Diphosphate (R01280, EC 6.2.1.3). Catalysed by long-chain-fatty-acid---CoA ligase: ADJ73_02205, ADJ73_06535, ADJ73_10105, ADJ73_10520, ADJ73_10525, ADJ73_13575.
  Primary alcohol <=> Aldehyde. Primary alcohol + NAD+ <=> Aldehyde + NADH + H+ (R00623, EC 1.1.1.1). Catalysed by alcohol dehydrogenase, propanol-preferring: ADJ73_06090.
  Oxidized rubredoxin => Reduced rubredoxin. 2 Reduced rubredoxin + NAD+ + H+ <=> 2 Oxidized rubredoxin + NADH (R02000, EC 1.18.1.3). Catalysed by 3-phenylpropionate/trans-cinnamate dioxygenase ferredoxin reductase component: ADJ73_02600.

The pathway described above: Fatty acid degradation - Arsenicicoccus sp. oral taxon 190
KEGG pathway ars00071
Class: Metabolism > Lipid metabolism

Modules complete in this genome
  beta-Oxidation, acyl-CoA synthesis (M00086)
